phaeogem Pelvetia canaliculata: Entner-Doudoroff pathway III (semi-phosphorylative)
Organism: Pelvetia canaliculata
7 reactions and 27 genes.

reaction | equation | compartment | EC | gene rule | PMID
2PGADEHYDRAT-RXN: 2-Phospho-D-glycerate hydro-lyase | 2-phospho-D-glycerate <=> phosphoenolpyruvate + H2O | cytosol | - | (P_canaliculata_contig17_8516_1) or (P_canaliculata_contig6778_20213_1) | -
PEPDEPHOS-RXN: ATP:pyruvate O2-phosphotransferase | H+ + phosphoenolpyruvate + ADP => pyruvate + ATP | cytosol | - | (P_canaliculata_contig2138_10595_1) or (P_canaliculata_contig114363_1843_1) or (P_canaliculata_contig28343_13024_1) or (P_canaliculata_contig11070_1409_1) or (P_canaliculata_contig114363_1843_1 and P_canaliculata_contig12397_3130_1) or (P_canaliculata_contig40315_15857_1) or (P_canaliculata_contig1101_1326_1) | -
3PGAREARR-RXN: 2-Phospho-D-glycerate 2,3-phosphomutase | 2-phospho-D-glycerate <=> 3-phospho-D-glycerate | cytosol | - | (P_canaliculata_contig51303_17916_1) or (P_canaliculata_contig7587_21188_1) or (P_canaliculata_contig8630_22472_1) or (P_canaliculata_contig20463_10250_1) or (P_canaliculata_contig14814_6094_1) or (P_canaliculata_contig31072_13787_1) or (P_canaliculata_contig363_15007_1) or (P_canaliculata_contig19867_9956_1) | -
DEOXYGLUCONOKIN-RXN: ATP:2-dehydro-3-deoxy-D-gluconate 6-phosphotransferase | 2-dehydro-3-deoxy-D-gluconate + ATP => H+ + 2-dehydro-3-deoxy-D-gluconate 6-phosphate + ADP | cytosol | - | P_canaliculata_contig170854_8627_1 | -
KDPGALDOL-RXN: 2-dehydro-3-deoxy-D-gluconate-6-phosphate | 2-dehydro-3-deoxy-D-gluconate 6-phosphate => D-glyceraldehyde 3-phosphate + pyruvate | cytosol | - | P_canaliculata_contig2387_11497_1 | -
GLUCOSE-1-DEHYDROGENASE-NADP+-RXN: beta-D-Glucose:NADP+ 1-oxoreductase | D-glucopyranose + NADP+ => D-glucono-1,5-lactone + NADPH + H+ | cytosol | - | P_canaliculata_contig1774_8984_1 | -
GLUCONOLACT-RXN: D-Glucono-1,5-lactone lactonohydrolase | D-glucono-1,5-lactone + H2O => H+ + D-gluconate | cytosol | - | (P_canaliculata_contig3640_15048_1) or (P_canaliculata_contig22649_11055_1) or (P_canaliculata_contig7178_20730_1) or (P_canaliculata_contig25740_12174_1) or (P_canaliculata_contig191_9624_1) or (P_canaliculata_contig109444_1218_1) or (P_canaliculata_contig22649_11055_1 and P_canaliculata_contig47428_17294_1) | -

Genes: P_canaliculata_contig17_8516_1, P_canaliculata_contig6778_20213_1, P_canaliculata_contig51303_17916_1, P_canaliculata_contig7587_21188_1, P_canaliculata_contig8630_22472_1, P_canaliculata_contig20463_10250_1, P_canaliculata_contig14814_6094_1, P_canaliculata_contig31072_13787_1, P_canaliculata_contig363_15007_1, P_canaliculata_contig19867_9956_1, P_canaliculata_contig170854_8627_1, P_canaliculata_contig3640_15048_1, P_canaliculata_contig22649_11055_1, P_canaliculata_contig7178_20730_1, P_canaliculata_contig25740_12174_1, P_canaliculata_contig191_9624_1, P_canaliculata_contig109444_1218_1, P_canaliculata_contig47428_17294_1, P_canaliculata_contig1774_8984_1, P_canaliculata_contig2387_11497_1, P_canaliculata_contig2138_10595_1, P_canaliculata_contig114363_1843_1, P_canaliculata_contig28343_13024_1, P_canaliculata_contig11070_1409_1, P_canaliculata_contig12397_3130_1, P_canaliculata_contig40315_15857_1, P_canaliculata_contig1101_1326_1